Organism: Erigeron canadensis
Source: MapMan bin assignment (PLAZA 5.0)

Genes assigned to this bin (2):
- ECA232G0920
- ECA238G1267

MapMan bin: Redox homeostasis > thiol-based redox regulation > thioredoxin activities > F-type thioredoxin
Identifier: 10.4.3.1
Parent bin: Redox homeostasis > thiol-based redox regulation > thioredoxin activities
